L-valine degradation in Alteromonas australica

Class: Amino-acid degradation. Proteins placed by automatic annotation (unreviewed entries).

Member: 3-hydroxyisobutyrate dehydrogenase (EC 1.1.1.31). Genes: EP13_09725 (A0A075NWD3)
  3-hydroxy-2-methylpropanoate + NAD(+) = 2-methyl-3-oxopropanoate + NADH + H(+) [RHEA:17681]
